Organism: Myotis lucifugus. Proteins placed by automatic annotation (unreviewed entries).

Member: heparosan-N-sulfate-glucuronate 5-epimerase (EC 5.1.3.17). Genes: GLCE (G1PU24)
  [heparosan-N-sulfate](n) = [heparan-N-sulfate](n) [RHEA:20197]
Member: [heparan sulfate]-glucosamine N-sulfotransferase (EC 2.8.2.8). Genes: NDST1 (G1PCN8)
  alpha-D-glucosaminyl-[heparan sulfate](n) + 3'-phosphoadenylyl sulfate = N-sulfo-alpha-D-glucosaminyl-[heparan sulfate](n) + adenosine 3',5'-bisphosphate + 2 H(+) [RHEA:21980]
Other members. Genes: NDST2 (G1PLA3)

Pathway: heparin biosynthesis (glycan metabolism) in Myotis lucifugus.
